# RNA processing > pre-mRNA splicing > U2-type-intron-specific major spliceosome > U4/U6 U5 small nuclear ribonucleoprotein particle (snRNP) > protein factor (USP39)

Organism: Erigeron canadensis
Source: MapMan bin assignment (PLAZA 5.0)

Genes assigned to this bin (1):
- ECA233G4304

Identifier: 16.2.1.5.4
Parent bin: RNA processing > pre-mRNA splicing > U2-type-intron-specific major spliceosome > U4/U6 U5 small nuclear ribonucleoprotein particle (snRNP)
